Organism: Flavobacterium johnsoniae. Proteins placed by automatic annotation (unreviewed entries).

Member: 3-hydroxyacyl-CoA dehydrogenase (EC 1.1.1.35). Genes: BKM63_23045 (A0A1J7BM10)
  a (3S)-3-hydroxyacyl-CoA + NAD(+) = a 3-oxoacyl-CoA + NADH + H(+) [RHEA:22432]

Pathway: fatty acid beta-oxidation (lipid metabolism) in Flavobacterium johnsoniae.
